Glycerophospholipid metabolism - Pseudomonas danubii JDS02PS016
KEGG pathway pdan00564
Organism: Pseudomonas danubii JDS02PS016
Genes are placed on KEGG's reference pathway by orthology. The organism may not use every step.
Only part of this genome's gene assignments is listed here.
Class: Metabolism > Lipid metabolism

Reactions
CDP-diacylglycerol => Phosphatidylserine. CDP-diacylglycerol + L-Serine <=> CMP + Phosphatidylserine (R01800, EC 2.7.8.8). Catalysed by CDP-diacylglycerol---serine O-phosphatidyltransferase: pssA (PFZ56_19690).
sn-Glycerol 3-phosphate => 1-Acyl-sn-glycerol 3-phosphate. sn-Glycerol 3-phosphate + Acyl-CoA <=> 1-Acyl-sn-glycerol 3-phosphate + CoA (R00851, EC 2.3.1.15). Catalysed by glycerol-3-phosphate O-acyltransferase: plsB (PFZ56_11575).

Modules complete in this genome
Phosphatidylethanolamine (PE) biosynthesis, PA => PS => PE (M00093)
